Succinyl-CoA degradation in Strongyloides ratti

Class: Ketone metabolism. Proteins placed by automatic annotation (unreviewed entries).

Sub-pathway: acetoacetyl-CoA from succinyl-CoA
Step 1 of 1: 3-oxoacid CoA-transferase (EC 2.8.3.5). Genes: SRAE_2000441000 (A0A090LNM6), SRAE_2000109200 (A0A090MY21)
  a 3-oxo acid + succinyl-CoA = a 3-oxoacyl-CoA + succinate [RHEA:24564]
